Valine, leucine, and isoleucine metabolism in Bacteroides uniformis ERR1022322
Subsystem of AGORA2 Bacteroides uniformis ERR1022322, a genome-scale metabolic model of Bacteroides uniformis ERR1022322, version 2.01. It holds 22 reactions and 12 genes.

- (R)-2,3-Dihydroxy-3-methylpentanoate + NADP+ <-> (R)-3-Hydroxy-3-methyl-2-oxopentanoate + H+ + NADPH in the cytosol. (R)-2,3-Dihydroxy-3-methylpentanoate:NADP+ oxidoreductase (EC 1.1.1.86), encoded by ERR1022322.contigs.RAST.CDS.4059.
- (S)-2-Aceto-2-hydroxybutanoate <-> (R)-3-Hydroxy-3-methyl-2-oxopentanoate in the cytosol. (S)-2-Aceto-2-hydroxybutanoate isomerase (EC 1.1.1.86, 5.4.99.3), encoded by ERR1022322.contigs.RAST.CDS.4059.
- (R)-2,3-Dihydroxy-3-methylbutanoate -> 3-methyl-2-oxobutanoate + H2O in the cytosol. dihydroxy-acid dehydratase (2,3-dihydroxy-3-methylbutanoate) (EC 4.2.1.9), encoded by ERR1022322.contigs.RAST.CDS.4063.
- 3-Carboxy-3-hydroxy-4-methylpentanoate + CoA + H+ <-> 3-methyl-2-oxobutanoate + Acetyl-CoA + H2O in the cytosol. 3-methyl-2-oxobutanoate synthase (EC 2.3.3.13, 4.1.3.12), encoded by ERR1022322.contigs.RAST.CDS.2018.
- 2-Oxoglutarate + L-valine <-> 3-methyl-2-oxobutanoate + L-glutamate in the cytosol. Valine Transaminase (EC 2.6.1.42, 2.6.1.6), encoded by ERR1022322.contigs.RAST.CDS.1184.
- 2-Oxoglutarate + L-isoleucine <-> 3-methyl-2-oxopentanoate + L-glutamate in the cytosol. Isoleucine Transaminase (EC 2.6.1.42), encoded by ERR1022322.contigs.RAST.CDS.1184.
- 3-methyl-2-oxopentanoate + CoA + NAD+ -> 2-methylbutanoyl-CoA(4-) + CO2 + NADH in the cytosol. 2-oxoisovalerate dehydrogenase (acylating; 3-methyl-2-oxopentanoate) (EC 1.2.1.25), no gene assigned.
- 2-Oxoglutarate + L-leucine <-> 4-methyl-2-oxopentanoate + L-glutamate in the cytosol. Leucine Transaminase (EC 2.6.1.42, 2.6.1.6, 2.6.1.67), encoded by ERR1022322.contigs.RAST.CDS.1184.
- 4-methyl-2-oxopentanoate + CoA + NAD+ <-> CO2 + Isovaleryl-CoA + NADH in the cytosol. 2-oxoisovalerate dehydrogenase (acylating; 4-methyl-2-oxopentaoate) (EC 1.2.1.25), no gene assigned.
- (R)-2,3-Dihydroxy-3-methylpentanoate -> 3-methyl-2-oxopentanoate + H2O in the cytosol. Dihydroxy-acid dehydratase (2,3-dihydroxy-3-methylpentanoate) (EC 4.2.1.9), encoded by ERR1022322.contigs.RAST.CDS.4063.
- 3-Carboxy-2-hydroxy-4-methylpentanoate + NAD+ <-> 3-Carboxy-4-methyl-2-oxopentanoate + H+ + NADH in the cytosol. 3-isopropylmalate dehydrogenase (EC 1.1.1.85), encoded by ERR1022322.contigs.RAST.CDS.2023.
- 3-Carboxy-2-hydroxy-4-methylpentanoate <-> 2-Isopropylmaleate + H2O in the cytosol. 3-isopropylmalate dehydratase (EC 4.2.1.33), encoded by ERR1022322.contigs.RAST.CDS.2020 or ERR1022322.contigs.RAST.CDS.2019 or (ERR1022322.contigs.RAST.CDS.2020 and ERR1022322.contigs.RAST.CDS.2019).
- 2-Isopropylmaleate + H2O <-> 3-Carboxy-3-hydroxy-4-methylpentanoate in the cytosol. 2-isopropylmalate hydratase (EC 4.2.1.33), encoded by ERR1022322.contigs.RAST.CDS.2020 or ERR1022322.contigs.RAST.CDS.2019 or (ERR1022322.contigs.RAST.CDS.2019 and ERR1022322.contigs.RAST.CDS.2020).
- (R)-2,3-Dihydroxy-3-methylbutanoate + NADP+ <-> (S)-2-Acetolactate + H+ + NADPH in the cytosol. ketol-acid reductoisomerase (2,3-dihydroxy-3-methylbutanoate) (EC 1.1.1.86), encoded by ERR1022322.contigs.RAST.CDS.4059.
- (S)-2-Acetolactate + Thiamine diphosphate <-> Hydroxy ethyl Thiamin diphosphate + Pyruvate in the cytosol. 2-Acetolactate pyruvate-lyase (carboxylating) (EC 2.2.1.6), encoded by ERR1022322.contigs.RAST.CDS.4061 and ERR1022322.contigs.RAST.CDS.4062.
- 2-Oxobutanoate + Hydroxy ethyl Thiamin diphosphate <-> (S)-2-Aceto-2-hydroxybutanoate + Thiamine diphosphate in the cytosol. (S)-2-Aceto-2-hydroxybutanoate pyruvate-lyase (carboxylating) (EC 2.2.1.6), encoded by ERR1022322.contigs.RAST.CDS.4062 and ERR1022322.contigs.RAST.CDS.4061.
- H+ + Pyruvate + Thiamine diphosphate -> CO2 + Hydroxy ethyl Thiamin diphosphate in the cytosol. pyruvatethiamin diphosphate acetaldehydetransferase (EC 2.2.1.6), encoded by ERR1022322.contigs.RAST.CDS.4062 and ERR1022322.contigs.RAST.CDS.4061.
- (S)-2-Acetolactate <-> 2-Oxo-3-hydroxyisovalerate in the cytosol. (S)-2-Acetolactate isomerase (EC 5.4.99.3, 1.1.1.86), encoded by ERR1022322.contigs.RAST.CDS.4059.
- (R)-2,3-Dihydroxy-3-methylbutanoate + NADP+ <-> 2-Oxo-3-hydroxyisovalerate + H+ + NADPH in the cytosol. ketol-acid reductoisomerase (2,3-dihydroxy-3-methylbutanoate) (EC 1.1.1.86), encoded by ERR1022322.contigs.RAST.CDS.4059.
- 2 H2O + 3 L-leucine -> CO2 + 2 Isocaproate + Isovalerate, 3-Methylbutanoate + 3 Ammonium in the cytosol. Leucine oxidation by gut bacteria, no gene assigned.
- H+ + (S)-methylmalonyl-CoA(5-) -> CO2 + Propanoyl-CoA in the cytosol. Methylmalonyl Coenzyme A Decarboxylase (EC 4.1.1.9), encoded by (ERR1022322.contigs.RAST.CDS.2246 or ERR1022322.contigs.RAST.CDS.3561) or ERR1022322.contigs.RAST.CDS.2249.
- 4 H2O + 5 L-valine -> CO2 + H+ + 6 Isobutyrate, 2-Methylpropanoate + 5 Ammonium in the cytosol. Valine oxidation by gut bacteria, no gene assigned.

Genes: ERR1022322.contigs.RAST.CDS.4059, ERR1022322.contigs.RAST.CDS.2018, ERR1022322.contigs.RAST.CDS.4062, ERR1022322.contigs.RAST.CDS.4061, ERR1022322.contigs.RAST.CDS.4063, ERR1022322.contigs.RAST.CDS.1184, ERR1022322.contigs.RAST.CDS.2023, ERR1022322.contigs.RAST.CDS.2020, ERR1022322.contigs.RAST.CDS.2019, ERR1022322.contigs.RAST.CDS.2246, ERR1022322.contigs.RAST.CDS.3561, ERR1022322.contigs.RAST.CDS.2249